7,8-dihydroneopterin triphosphate biosynthesis in Mucor saturninus

Class: Cofactor biosynthesis. Proteins placed by automatic annotation (unreviewed entries).

Sub-pathway: 7,8-dihydroneopterin triphosphate from GTP
Step 1 of 1: GTP cyclohydrolase I (EC 3.5.4.16). Genes: INT47_005986 (A0A8H7QN08)
  GTP + H2O = 7,8-dihydroneopterin 3'-triphosphate + formate + H(+) [RHEA:17473]
